Mycolic acid biosynthesis in Prauserella isguenensis

Class: Lipid metabolism. Proteins placed by automatic annotation (unreviewed entries).

Member: enoyl-[acyl-carrier-protein] reductase (NADH) (EC 1.3.1.9). Genes: FHS23_002068 (A0A839S0E4)
  a 2,3-saturated acyl-[ACP] + NAD(+) = a (2E)-enoyl-[ACP] + NADH + H(+) [RHEA:10240]
